Organism: Eutrema salsugineum
Source: PlantRegMap
Method: promoter scan with the factor's binding motif, no further support

Genes with the motif in their promoter (311):
Thhalv10000071m.g, Thhalv10000204m.g, Thhalv10000407m.g, Thhalv10000443m.g, Thhalv10000528m.g, Thhalv10000543m.g, Thhalv10000567m.g, Thhalv10000581m.g, Thhalv10000589m.g, Thhalv10000608m.g, Thhalv10000667m.g, Thhalv10000683m.g, Thhalv10000706m.g, Thhalv10000711m.g, Thhalv10000748m.g, Thhalv10000802m.g, Thhalv10000876m.g, Thhalv10001009m.g, Thhalv10001077m.g, Thhalv10001171m.g, Thhalv10001212m.g, Thhalv10001237m.g, Thhalv10001275m.g, Thhalv10001423m.g, Thhalv10001577m.g,
Thhalv10001596m.g, Thhalv10001690m.g, Thhalv10001711m.g, Thhalv10001717m.g, Thhalv10001764m.g, Thhalv10001823m.g, Thhalv10002002m.g, Thhalv10002019m.g, Thhalv10002124m.g, Thhalv10002275m.g, Thhalv10002360m.g, Thhalv10002427m.g, Thhalv10002431m.g, Thhalv10002449m.g, Thhalv10002620m.g, Thhalv10002769m.g, Thhalv10002939m.g, Thhalv10002943m.g, Thhalv10002979m.g, Thhalv10003202m.g, Thhalv10003299m.g, Thhalv10003306m.g, Thhalv10003745m.g, Thhalv10003960m.g, Thhalv10004202m.g,
Thhalv10004417m.g, Thhalv10004430m.g, Thhalv10004840m.g, Thhalv10005098m.g, Thhalv10005270m.g, Thhalv10005339m.g, Thhalv10005410m.g, Thhalv10005444m.g, Thhalv10005510m.g, Thhalv10005640m.g, Thhalv10005987m.g, Thhalv10006275m.g, Thhalv10006346m.g, Thhalv10006451m.g, Thhalv10006510m.g, Thhalv10006827m.g, Thhalv10006957m.g, Thhalv10007103m.g, Thhalv10007138m.g, Thhalv10007368m.g, Thhalv10007419m.g, Thhalv10007482m.g, Thhalv10007895m.g, Thhalv10008032m.g, Thhalv10008115m.g,
Thhalv10008430m.g, Thhalv10008609m.g, Thhalv10008705m.g, Thhalv10009211m.g, Thhalv10009273m.g, Thhalv10009316m.g, Thhalv10009346m.g, Thhalv10009382m.g, Thhalv10009409m.g, Thhalv10009456m.g, Thhalv10009481m.g, Thhalv10009540m.g, Thhalv10009608m.g, Thhalv10009927m.g, Thhalv10009929m.g, Thhalv10010152m.g, Thhalv10010229m.g, Thhalv10010436m.g, Thhalv10010446m.g, Thhalv10010489m.g, Thhalv10010560m.g, Thhalv10010651m.g, Thhalv10010674m.g, Thhalv10010843m.g, Thhalv10011103m.g,
Thhalv10011123m.g, Thhalv10011262m.g, Thhalv10011558m.g, Thhalv10011602m.g, Thhalv10011635m.g, Thhalv10011832m.g, Thhalv10011856m.g, Thhalv10011922m.g, Thhalv10011943m.g, Thhalv10012050m.g, Thhalv10012077m.g, Thhalv10012105m.g, Thhalv10012159m.g, Thhalv10012198m.g, Thhalv10012281m.g, Thhalv10012476m.g, Thhalv10012542m.g, Thhalv10012587m.g, Thhalv10012887m.g, Thhalv10012912m.g, Thhalv10012951m.g, Thhalv10013008m.g, Thhalv10013023m.g, Thhalv10013091m.g, Thhalv10013119m.g,
Thhalv10013245m.g, Thhalv10013249m.g, Thhalv10013288m.g, Thhalv10013459m.g, Thhalv10013697m.g, Thhalv10013703m.g, Thhalv10013931m.g, Thhalv10014103m.g, Thhalv10014262m.g, Thhalv10014271m.g, Thhalv10014392m.g, Thhalv10014422m.g, Thhalv10014775m.g, Thhalv10014874m.g, Thhalv10014978m.g, Thhalv10014999m.g, Thhalv10015086m.g, Thhalv10015186m.g, Thhalv10015345m.g, Thhalv10015404m.g, Thhalv10015473m.g, Thhalv10015490m.g, Thhalv10015511m.g, Thhalv10015540m.g, Thhalv10015769m.g,
Thhalv10015823m.g, Thhalv10015861m.g, Thhalv10015891m.g, Thhalv10016032m.g, Thhalv10016037m.g, Thhalv10016191m.g, Thhalv10016194m.g, Thhalv10016204m.g, Thhalv10016227m.g, Thhalv10016229m.g, Thhalv10016283m.g, Thhalv10016562m.g, Thhalv10016601m.g, Thhalv10016737m.g, Thhalv10016824m.g, Thhalv10016840m.g, Thhalv10017125m.g, Thhalv10017412m.g, Thhalv10017454m.g, Thhalv10017461m.g, Thhalv10017657m.g, Thhalv10017729m.g, Thhalv10017856m.g, Thhalv10018346m.g, Thhalv10018691m.g,
Thhalv10018717m.g, Thhalv10018818m.g, Thhalv10018848m.g, Thhalv10018915m.g, Thhalv10019009m.g, Thhalv10019127m.g, Thhalv10019128m.g, Thhalv10019227m.g, Thhalv10019313m.g, Thhalv10019315m.g, Thhalv10019347m.g, Thhalv10019354m.g, Thhalv10019385m.g, Thhalv10019426m.g, Thhalv10019507m.g, Thhalv10019559m.g, Thhalv10019666m.g, Thhalv10019677m.g, Thhalv10019780m.g, Thhalv10019798m.g, Thhalv10019819m.g, Thhalv10019836m.g, Thhalv10020111m.g, Thhalv10020131m.g, Thhalv10020166m.g,
Thhalv10020481m.g, Thhalv10020693m.g, Thhalv10020824m.g, Thhalv10020839m.g, Thhalv10021006m.g, Thhalv10021203m.g, Thhalv10021249m.g, Thhalv10021541m.g, Thhalv10021784m.g, Thhalv10022172m.g, Thhalv10022177m.g, Thhalv10022184m.g, Thhalv10022237m.g, Thhalv10022328m.g, Thhalv10022395m.g, Thhalv10022398m.g, Thhalv10022455m.g, Thhalv10022479m.g, Thhalv10022572m.g, Thhalv10022745m.g, Thhalv10022749m.g, Thhalv10022874m.g, Thhalv10022889m.g, Thhalv10022900m.g, Thhalv10023044m.g,
Thhalv10023116m.g, Thhalv10023162m.g, Thhalv10023213m.g, Thhalv10023241m.g, Thhalv10023276m.g, Thhalv10023392m.g, Thhalv10023615m.g, Thhalv10023624m.g, Thhalv10023723m.g, Thhalv10023770m.g, Thhalv10023782m.g, Thhalv10023881m.g, Thhalv10023897m.g, Thhalv10023972m.g, Thhalv10024012m.g, Thhalv10024058m.g, Thhalv10024078m.g, Thhalv10024082m.g, Thhalv10024109m.g, Thhalv10024128m.g, Thhalv10024153m.g, Thhalv10024234m.g, Thhalv10024430m.g, Thhalv10024434m.g, Thhalv10024438m.g,
Thhalv10024508m.g, Thhalv10024603m.g, Thhalv10024631m.g, Thhalv10024643m.g, Thhalv10024657m.g, Thhalv10025011m.g, Thhalv10025124m.g, Thhalv10025156m.g, Thhalv10025172m.g, Thhalv10025267m.g, Thhalv10025358m.g, Thhalv10025683m.g, Thhalv10025925m.g, Thhalv10025933m.g, Thhalv10026209m.g, Thhalv10026232m.g, Thhalv10026671m.g, Thhalv10026675m.g, Thhalv10026693m.g, Thhalv10026767m.g, Thhalv10026864m.g, Thhalv10026867m.g, Thhalv10026943m.g, Thhalv10026981m.g, Thhalv10027068m.g,
Thhalv10027112m.g, Thhalv10027120m.g, Thhalv10027172m.g, Thhalv10027244m.g, Thhalv10027291m.g, Thhalv10027294m.g, Thhalv10027406m.g, Thhalv10027408m.g, Thhalv10027492m.g, Thhalv10027509m.g, Thhalv10027523m.g, Thhalv10027591m.g, Thhalv10027929m.g, Thhalv10027957m.g, Thhalv10027989m.g, Thhalv10028065m.g, Thhalv10028139m.g, Thhalv10028203m.g, Thhalv10028264m.g, Thhalv10028293m.g, Thhalv10028297m.g, Thhalv10028421m.g, Thhalv10028628m.g, Thhalv10028664m.g, Thhalv10028877m.g,
Thhalv10029151m.g, Thhalv10029181m.g, Thhalv10029219m.g, Thhalv10029229m.g, Thhalv10029240m.g, Thhalv10029292m.g, Thhalv10029336m.g, Thhalv10029417m.g, Thhalv10029439m.g, Thhalv10029460m.g, Thhalv10029482m.g

Regulon: Thhalv10028684m.g targets
